Butanoate metabolism - Methanosalsum zhilinae
KEGG pathway mzh00650
Organism: Methanosalsum zhilinae (Prokaryotes > Archaea > Methanobacteriota > Methanosalsum)
Genes are placed on KEGG's reference pathway by orthology. The organism may not use every step.
Class: Metabolism > Carbohydrate metabolism

Reactions:
  Acetyl-CoA <=> Acetoacetyl-CoA. 2 Acetyl-CoA <=> CoA + Acetoacetyl-CoA (R00238, EC 2.3.1.9). Catalysed by acetyl-CoA C-acetyltransferase: Mzhil_1871.
  Acetoacetyl-CoA + Acetyl-CoA => (S)-3-Hydroxy-3-methylglutaryl-CoA. (S)-3-Hydroxy-3-methylglutaryl-CoA + CoA <=> Acetyl-CoA + H2O + Acetoacetyl-CoA (R01978, EC 2.3.3.10). Catalysed by hydroxymethylglutaryl-CoA synthase: Mzhil_1872.
  Succinate semialdehyde => Succinate. Succinate semialdehyde + NAD+ + H2O <=> Succinate + NADH + H+ (R00713, EC 1.2.1.16). Catalysed by succinate-semialdehyde dehydrogenase / glutarate-semialdehyde dehydrogenase: Mzhil_1056, Mzhil_1980.
  Succinate semialdehyde => Succinate. Succinate semialdehyde + NADP+ + H2O <=> Succinate + NADPH + H+ (R00714, EC 1.2.1.16, 1.2.1.79). Catalysed by succinate-semialdehyde dehydrogenase / glutarate-semialdehyde dehydrogenase: Mzhil_1056, Mzhil_1980.
  Succinate <=> Fumarate. Quinone + Succinate <=> Hydroquinone + Fumarate (R02164, EC 1.3.5.1). Catalysed by succinate dehydrogenase flavoprotein subunit: Mzhil_1049; succinate dehydrogenase iron-sulfur subunit: Mzhil_1050.
  (R)-Malate <=> Pyruvate. (R)-Malate + NAD+ <=> Pyruvate + CO2 + NADH + H+ (R00215, EC 1.1.1.83). Catalysed by tartrate dehydrogenase/decarboxylase / D-malate dehydrogenase: Mzhil_0075.
  Pyruvate => (S)-2-Acetolactate. (S)-2-Acetolactate + CO2 <=> 2 Pyruvate (R00226, EC 2.2.1.6). Catalysed by acetolactate synthase I/II/III large subunit: Mzhil_0526, Mzhil_0347; acetolactate synthase I/III small subunit: Mzhil_0525.
  (R)-Acetoin <=> (R,R)-Butane-2,3-diol. (R,R)-Butane-2,3-diol + NAD+ <=> (R)-Acetoin + NADH + H+ (R02946, EC 1.1.1.4). Catalysed by meso-butanediol dehydrogenase / (S,S)-butanediol dehydrogenase / diacetyl reductase: Mzhil_1632.
  Diacetyl => (R)-Acetoin. (R)-Acetoin + NAD+ <=> Diacetyl + NADH + H+ (R02855, EC 1.1.1.303). Catalysed by meso-butanediol dehydrogenase / (S,S)-butanediol dehydrogenase / diacetyl reductase: Mzhil_1632.
  Diacetyl => (S)-Acetoin. Diacetyl + NADH + H+ <=> (S)-Acetoin + NAD+ (R09078, EC 1.1.1.304). Catalysed by meso-butanediol dehydrogenase / (S,S)-butanediol dehydrogenase / diacetyl reductase: Mzhil_1632.
  (S)-Acetoin <=> (S,S)-Butane-2,3-diol. (S,S)-Butane-2,3-diol + NAD+ <=> (S)-Acetoin + NADH + H+ (R03707, EC 1.1.1.76). Catalysed by meso-butanediol dehydrogenase / (S,S)-butanediol dehydrogenase / diacetyl reductase: Mzhil_1632.
  Pyruvate => Acetyl-CoA. 2 Reduced ferredoxin + Acetyl-CoA + CO2 + 2 H+ <=> 2 Oxidized ferredoxin + Pyruvate + CoA (R01196, EC 1.2.7.1, 1.2.7.11). Catalysed by pyruvate ferredoxin oxidoreductase alpha subunit: Mzhil_2015; pyruvate ferredoxin oxidoreductase beta subunit: Mzhil_2016; pyruvate ferredoxin oxidoreductase delta subunit: Mzhil_2014; pyruvate ferredoxin oxidoreductase gamma subunit: Mzhil_2013; 2-oxoglutarate/2-oxoacid ferredoxin oxidoreductase subunit alpha: Mzhil_1266; 2-oxoglutarate/2-oxoacid ferredoxin oxidoreductase subunit beta: Mzhil_1267.
  meso-2,3-Butanediol <=> (R)-Acetoin. meso-2,3-Butanediol + NAD+ <=> (R)-Acetoin + NADH + H+ (R10505, EC 1.1.1.-). Catalysed by meso-butanediol dehydrogenase / (S,S)-butanediol dehydrogenase / diacetyl reductase: Mzhil_1632.
